L-histidine biosynthesis in Marinicella litoralis

Class: Amino-acid biosynthesis. Proteins placed by automatic annotation (unreviewed entries).

Sub-pathway: L-histidine from 5-phospho-alpha-D-ribose 1-diphosphate
Step 1 of 9: ATP phosphoribosyltransferase (EC 2.4.2.17). Genes: C8D91_1351 (A0A4R6XPP9)
  1-(5-phospho-beta-D-ribosyl)-ATP + diphosphate = 5-phospho-alpha-D-ribose 1-diphosphate + ATP [RHEA:18473]
Step 3 of 9: phosphoribosyl-AMP cyclohydrolase (EC 3.5.4.19); phosphoribosyl-ATP diphosphatase (EC 3.6.1.31). Genes: C8D91_1346 (A0A4R6XQW5)
  1-(5-phospho-beta-D-ribosyl)-5'-AMP + H2O = 1-(5-phospho-beta-D-ribosyl)-5-[(5-phospho-beta-D-ribosylamino)methylideneamino]imidazole-4-carboxamide [RHEA:20049]
  1-(5-phospho-beta-D-ribosyl)-ATP + H2O = 1-(5-phospho-beta-D-ribosyl)-5'-AMP + diphosphate + H(+) [RHEA:22828]
Step 5 of 9: imidazole glycerol-phosphate synthase (EC 4.3.2.10). Genes: C8D91_1347 (A0A4R6XL94)
  5-[(5-phospho-1-deoxy-D-ribulos-1-ylimino)methylamino]-1-(5-phospho-beta-D-ribosyl)imidazole-4-carboxamide + L-glutamine = D-erythro-1-(imidazol-4-yl)glycerol 3-phosphate + 5-amino-1-(5-phospho-beta-D-ribosyl)imidazole-4-carboxamide + L-glutamate + H(+) [RHEA:24793]
Step 5 of 9: imidazole glycerol-phosphate synthase (EC 4.3.2.10); glutaminase (EC 3.5.1.2). Genes: C8D91_1348 (A0A4R6XLD3)
  5-[(5-phospho-1-deoxy-D-ribulos-1-ylimino)methylamino]-1-(5-phospho-beta-D-ribosyl)imidazole-4-carboxamide + L-glutamine = D-erythro-1-(imidazol-4-yl)glycerol 3-phosphate + 5-amino-1-(5-phospho-beta-D-ribosyl)imidazole-4-carboxamide + L-glutamate + H(+) [RHEA:24793]
  L-glutamine + H2O = L-glutamate + NH4(+) [RHEA:15889]
Step 6 of 9: imidazoleglycerol-phosphate dehydratase (EC 4.2.1.19). Genes: hisB (C8D91_1349, A0A4R6XR70)
  D-erythro-1-(imidazol-4-yl)glycerol 3-phosphate = 3-(imidazol-4-yl)-2-oxopropyl phosphate + H2O [RHEA:11040]
Step 7 of 9: histidinol-phosphate transaminase (EC 2.6.1.9). Genes: hisC (C8D91_2231, A0A4R6XG10)
  L-histidinol phosphate + 2-oxoglutarate = 3-(imidazol-4-yl)-2-oxopropyl phosphate + L-glutamate [RHEA:23744]
